Phosphatidylethanolamine biosynthesis in Allomesorhizobium camelthorni

Class: Phospholipid metabolism. Proteins placed by automatic annotation (unreviewed entries).

Sub-pathway: phosphatidylethanolamine from CDP-diacylglycerol
Step 2 of 2: phosphatidylserine decarboxylase (EC 4.1.1.65). Genes: psd (G6N73_23060, A0A6G4WGR4)
  a 1,2-diacyl-sn-glycero-3-phospho-L-serine + H(+) = a 1,2-diacyl-sn-glycero-3-phosphoethanolamine + CO2 [RHEA:20828]
